Hydrogen sulfide biosynthesis in Erwinia psidii

Class: Sulfur metabolism. Proteins placed by automatic annotation (unreviewed entries).

Sub-pathway: sulfite from sulfate
Step 1 of 3: sulfate adenylyltransferase (EC 2.7.7.4). Genes: cysD (EB241_02350, A0A3N6S3D1), cysN (EB241_02345, A0A3N6S5B2)
  sulfate + ATP + H(+) = adenosine 5'-phosphosulfate + diphosphate [RHEA:18133]
Step 2 of 3: adenylyl-sulfate kinase (EC 2.7.1.25). Genes: cysC (EB241_02340, A0A3N6SQM2)
  adenosine 5'-phosphosulfate + ATP = 3'-phosphoadenylyl sulfate + ADP + H(+) [RHEA:24152]
Step 3 of 3: phosphoadenylyl-sulfate reductase (thioredoxin) (EC 1.8.4.8). Genes: cysH (EB241_02365, A0A3N6SMN8)
  [thioredoxin]-disulfide + sulfite + adenosine 3',5'-bisphosphate + 2 H(+) = [thioredoxin]-dithiol + 3'-phosphoadenylyl sulfate [RHEA:11724]

Sub-pathway: hydrogen sulfide from sulfite (NADPH route)
Step 1 of 1: assimilatory sulfite reductase (NADPH) (EC 1.8.1.2). Genes: cysJ (EB241_02375, A0A3N6SJM2), cysI (EB241_02370, A0A3N6TXZ3)
  hydrogen sulfide + 3 NADP(+) + 3 H2O = sulfite + 3 NADPH + 4 H(+) [RHEA:13801]
